Thymidylate biosynthesis in Chlorobium limicola

Genome GCF_000020465.1 (Chlorobiota); 4 of 7 orthologous groups present.

- NrdD, Anaerobic ribonucleoside-triphosphate reductase (COG1328; EC 1.1.98.6): CLIM_RS05270 (WP_012466003.1, 721 aa)
- Dut, dUTP pyrophosphatase (dUTPase) (COG0756; EC 3.6.1.23): CLIM_RS04545 (WP_012465861.1, 153 aa)
- ThyX, Thymidylate synthase, FAD-dependent (COG1351; EC 2.1.1.148): CLIM_RS02080 (WP_012465378.1, 217 aa)
- Tmk, Thymidylate kinase (COG0125; EC 2.7.4.9): CLIM_RS07560 (WP_012466437.1, 219 aa)
Not found in this genome: Dcd (COG0717), Dut2 (COG4508), ThyA (COG0207)
